Organism: Noviherbaspirillum denitrificans. Proteins placed by automatic annotation (unreviewed entries).

Sub-pathway: FAD from FMN
Step 1 of 1: FAD synthase (EC 2.7.7.2); riboflavin kinase (EC 2.7.1.26). Genes: AYR66_14325 (A0A254TL95)
  FMN + ATP + H(+) = FAD + diphosphate [RHEA:17237]
  riboflavin + ATP = FMN + ADP + H(+) [RHEA:14357]

Pathway: FAD biosynthesis (cofactor biosynthesis) in Noviherbaspirillum denitrificans.
